L-lysine biosynthesis via AAA pathway in Candida albicans SC5314

Class: Amino-acid biosynthesis. Proteins placed by automatic annotation (unreviewed entries).

Sub-pathway: L-alpha-aminoadipate from 2-oxoglutarate
Step 1 of 5: homocitrate synthase (EC 2.3.3.14). Genes: LYS22 (CAALFM_C204460WA, Q59TC4), LYS21 (CAALFM_C104730CA, Q59VG1)
  acetyl-CoA + 2-oxoglutarate + H2O = (2R)-homocitrate + CoA + H(+) [RHEA:12929]

Sub-pathway: L-lysine from L-alpha-aminoadipate (fungal route)
Step 1 of 3: L-aminoadipate-semialdehyde dehydrogenase (EC 1.2.1.31); L-2-aminoadipate reductase (EC 1.2.1.95). Genes: LYS2 (CAALFM_C102820WA, A0A1D8PCV7)
  (S)-2-amino-6-oxohexanoate + NADP(+) + H2O = L-2-aminoadipate + NADPH + 2 H(+) [RHEA:12304]
  (S)-2-amino-6-oxohexanoate + NAD(+) + H2O = L-2-aminoadipate + NADH + 2 H(+) [RHEA:12308]
  (S)-2-amino-6-oxohexanoate + AMP + diphosphate + NADP(+) = L-2-aminoadipate + NADPH + ATP + H(+) [RHEA:46936]
